L-proline biosynthesis in Sphingobium jiangsuense

Class: Amino-acid biosynthesis. Proteins placed by automatic annotation (unreviewed entries).

Sub-pathway: L-glutamate 5-semialdehyde from L-glutamate
Step 1 of 2: glutamate 5-kinase (EC 2.7.2.11). Genes: proB (GGR43_002342, A0A7W6FQF6)
  L-glutamate + ATP = L-glutamyl 5-phosphate + ADP [RHEA:14877]
Step 2 of 2: glutamate-5-semialdehyde dehydrogenase (EC 1.2.1.41). Genes: proA (GGR43_002999, A0A7W6FQS7)
  L-glutamate 5-semialdehyde + phosphate + NADP(+) = L-glutamyl 5-phosphate + NADPH + H(+) [RHEA:19541]

Sub-pathway: L-proline from L-glutamate 5-semialdehyde
Step 1 of 1: pyrroline-5-carboxylate reductase (EC 1.5.1.2). Genes: proC (GGR43_000799, A0A7W6BE17)
  L-proline + NADP(+) = (S)-1-pyrroline-5-carboxylate + NADPH + 2 H(+) [RHEA:14109]
  L-proline + NAD(+) = (S)-1-pyrroline-5-carboxylate + NADH + 2 H(+) [RHEA:14105]
